# Coenzyme metabolism > tetrahydrofolate metabolism > tetrahydrofolate (THF) interconversions > bifunctional 5,10-methylene-THF dehydrogenase and 5,10-methenyl-THF cyclohydrolase

Organism: Saccharum spontaneum
Source: MapMan bin assignment (PLAZA 5.0)

Genes assigned to this bin (10):
- Sspon.07G0012940-4D
- Sspon.02G0016520-2C
- Sspon.07G0012940-1A
- Sspon.07G0012940-2B
- Sspon.02G0016520-3D
- Sspon.04G0029560-1T
- Sspon.04G0029560-2C
- Sspon.02G0016520-1A
- Sspon.04G0029560-1B
- Sspon.02G0016520-1P

Identifier: 7.5.7.2
Parent bin: Coenzyme metabolism > tetrahydrofolate metabolism > tetrahydrofolate (THF) interconversions
